L-homocysteine biosynthesis in Candidatus Desulforudis audaxviator MP104C

Class: Amino-acid biosynthesis. Proteins placed by automatic annotation (unreviewed entries).

Sub-pathway: L-homocysteine from S-adenosyl-L-homocysteine
Step 1 of 1: adenosylhomocysteinase (EC 3.13.2.1). Genes: ahcY (Daud_0649, B1I2P2)
  S-adenosyl-L-homocysteine + H2O = L-homocysteine + adenosine [RHEA:21708]
